Organism: Acanthisitta chloris. Proteins placed by automatic annotation (unreviewed entries).

Member: cytochrome-c oxidase (EC 7.1.1.9). Genes: COX1 (Q6VV57)
  4 Fe(II)-[cytochrome c] + O2 + 8 H(+)(in) = 4 Fe(III)-[cytochrome c] + 2 H2O + 4 H(+)(out) [RHEA:11436]
Other members. Genes: N310_11533 (A0A091MGM2), N310_01403 (A0A091MSB2)

Pathway: oxidative phosphorylation (energy metabolism) in Acanthisitta chloris.
